Menaquinone biosynthesis in Saccharothrix violaceirubra

Class: Quinol/quinone metabolism. Proteins placed by automatic annotation (unreviewed entries).

Sub-pathway: menaquinol from 1,4-dihydroxy-2-naphthoate
Step 1 of 2: 1,4-dihydroxy-2-naphthoate polyprenyltransferase (EC 2.5.1.74). Genes: menA (F4559_000153, A0A7W7WT80)
  an all-trans-polyprenyl diphosphate + 1,4-dihydroxy-2-naphthoate + H(+) = a 2-demethylmenaquinol + CO2 + diphosphate [RHEA:26478]
Step 2 of 2: demethylmenaquinone methyltransferase (EC 2.1.1.163). Genes: menG (F4559_000172, A0A7W7SXR2)
  a 2-demethylmenaquinol + S-adenosyl-L-methionine = a menaquinol + S-adenosyl-L-homocysteine + H(+) [RHEA:42640]

Not placed at a step:
Member: o-succinylbenzoate synthase (EC 4.2.1.113). Genes: menC (F4559_006128, A0A7W7T8Z8)
  (1R,6R)-6-hydroxy-2-succinyl-cyclohexa-2,4-diene-1-carboxylate = 2-succinylbenzoate + H2O [RHEA:10196]
Member: 2-succinyl-5-enolpyruvyl-6-hydroxy-3-cyclohexene-1-carboxylic-acid synthase (EC 2.2.1.9). Genes: menD (F4559_000157, A0A7W7SXP9)
  isochorismate + 2-oxoglutarate + H(+) = 5-enolpyruvoyl-6-hydroxy-2-succinyl-cyclohex-3-ene-1-carboxylate + CO2 [RHEA:25593]
Member: 1,4-dihydroxy-2-naphthoyl-CoA synthase (EC 4.1.3.36). Genes: menB (F4559_000156, A0A7W7SXI1)
  2-succinylbenzoyl-CoA + H(+) = 1,4-dihydroxy-2-naphthoyl-CoA + H2O [RHEA:26562]
Other members. Genes: F4559_004674 (A0A7W7T695)
